Riboflavin biosynthesis in Chryseobacterium luteum

Class: Cofactor biosynthesis. Proteins placed by automatic annotation (unreviewed entries).

Sub-pathway: 2-hydroxy-3-oxobutyl phosphate from D-ribulose 5-phosphate
Step 1 of 1: 3,4-dihydroxy-2-butanone-4-phosphate synthase (EC 4.1.99.12). Genes: ribB (IX38_05320, A0A085ZWN2)
  D-ribulose 5-phosphate = (2S)-2-hydroxy-3-oxobutyl phosphate + formate + H(+) [RHEA:18457]

Sub-pathway: 5-amino-6-(D-ribitylamino)uracil from GTP
Step 1 of 4: GTP cyclohydrolase II (EC 3.5.4.25). Genes: ribA (IX38_13150, A0A085ZDN4)
  GTP + 4 H2O = 2,5-diamino-6-hydroxy-4-(5-phosphoribosylamino)-pyrimidine + formate + 2 phosphate + 3 H(+) [RHEA:23704]
Step 2 of 4: diaminohydroxyphosphoribosylaminopyrimidine deaminase (EC 3.5.4.26); 5-amino-6-(5-phosphoribosylamino)uracil reductase (EC 1.1.1.193). Genes: IX38_08185 (A0A085ZUJ4)
  2,5-diamino-6-hydroxy-4-(5-phosphoribosylamino)-pyrimidine + H2O + H(+) = 5-amino-6-(5-phospho-D-ribosylamino)uracil + NH4(+) [RHEA:21868]
  5-amino-6-(5-phospho-D-ribitylamino)uracil + NADP(+) = 5-amino-6-(5-phospho-D-ribosylamino)uracil + NADPH + H(+) [RHEA:17845]

Sub-pathway: riboflavin from 2-hydroxy-3-oxobutyl phosphate and 5-amino-6-(D-ribitylamino)uracil
Step 1 of 2: 6,7-dimethyl-8-ribityllumazine synthase (EC 2.5.1.78). Genes: ribH (IX38_00810, A0A085ZXC7)
  (2S)-2-hydroxy-3-oxobutyl phosphate + 5-amino-6-(D-ribitylamino)uracil = 6,7-dimethyl-8-(1-D-ribityl)lumazine + phosphate + 2 H2O + H(+) [RHEA:26152]
